KBase model GCF_000789255.1: Pentose phosphate pathway
Organism: Geoglobus acetivorans
6 reactions and 5 genes.
The model file names no subsystems; reactions are grouped by the subsystem or pathway that their identifiers have in BiGG, VMH, KEGG or MetaCyc, so a group may be only a fragment of its pathway.

1. ATP:D-ribose 5-phosphotransferase, EC 2.7.1.15
   ATP + D-Ribose <-> ADP + H+ + ribose-5-phosphate  (cytosol)
   Genes: GACE_RS03975

2. D-ribose-5-phosphate aldose-ketose-isomerase, EC 5.3.1.6
   ribose-5-phosphate <-> D-Ribulose5-phosphate  (cytosol)
   Genes: rpiA

3. D-arabino-hex-3-ulose-6-phosphate formaldehyde-lyase (D-ribulose-5-phosphate-forming), EC 4.1.2.43
   Formaldehyde + D-Ribulose5-phosphate <-> D-arabino-6-Phospho-hex-3-ulose  (cytosol)
   Genes: GACE_RS10575 and hxlA

4. ATP:D-ribose-5-phosphate diphosphotransferase, EC 2.7.6.1
   ATP + ribose-5-phosphate <-> AMP + H+ + PRPP  (cytosol)
   Genes: GACE_RS09395

5. Deoxyribokinase, EC 2.7.1.15
   ADP + H+ + deoxyribose-5-phosphate <-> ATP + Thyminose  (cytosol)
   Genes: GACE_RS03975

6. sedoheptulose-7-phosphate:D-glyceraldehyde-3-phosphate glyceronetransferase, EC 2.2.1.2
   D-fructose-6-phosphate + D-Erythrose4-phosphate -> Glyceraldehyde3-phosphate + Sedoheptulose7-phosphate  (cytosol)